Protein glycosylation in Mycobacterium paraseoulense

Class: Protein modification. Proteins placed by automatic annotation (unreviewed entries).

Other members. Genes: BST39_00330 (A0A1X0IH02)
